Path2Models BMID000000141232: D-Alanine metabolism
Organism: Burkholderia vietnamiensis (strain G4 / LMG 22486)
3 reactions and 10 genes.
The model assigns no subsystems; reactions are grouped by the KEGG pathway of their KEGG reaction, so a group may be only a fragment of its pathway. Arrows are two-way because the pipeline did not curate directions.

1. D-alanine:D-alanine ligase (ADP-forming) (MNXR614_i), EC 6.3.2.4
   H(+) + D-alanyl-D-alanine + ADP + phosphate <=> 2 D-alanine zwitterion + ATP  (intracellular)
   Genes: Bcep1808_0537 or MetaCyc_GJNA_557_MONOMER
   KEGG R01150

2. D-Alanine:2-oxoglutarate aminotransferase (MNXR629_i), EC 2.6.1.21
   pyruvate + D-glutamate <=> D-alanine zwitterion + 2-oxoglutarate  (intracellular)
   Genes: Bcep1808_2988
   KEGG R01148

3. alanine racemase (MNXR626_i), EC 5.1.1.1
   D-alanine zwitterion <=> L-alanine zwitterion  (intracellular)
   Genes: Bcep1808_1945 or Bcep1808_4643 or Bcep1808_6675 or MetaCyc_GJNA_4122_MONOMER or MetaCyc_GJNA_1995_MONOMER or MetaCyc_GJNA_4726_MONOMER or MetaCyc_GJNA_6764_MONOMER
   KEGG R00401

Genes: Bcep1808_0537, MetaCyc_GJNA_557_MONOMER, Bcep1808_2988, Bcep1808_1945, Bcep1808_4643, Bcep1808_6675, MetaCyc_GJNA_4122_MONOMER, MetaCyc_GJNA_1995_MONOMER, MetaCyc_GJNA_4726_MONOMER, MetaCyc_GJNA_6764_MONOMER